Pyruvate oxidation in Tomitella fengzijianii HY188

Genome GCF_007559025.1 (Actinomycetota); 5 of 10 orthologous groups present.

- AcoB, Pyruvate/2-oxoglutarate/acetoin dehydrogenase complex, dehydrogenase (E1) component, beta subunit (COG0022; EC 1.2.4.1): FO059_RS07960 (WP_233267056.1, 322 aa)
  N(6)-[(R)-lipoyl]-L-lysyl-[protein] + pyruvate + H(+) = N(6)-[(R)-S(8)-acetyldihydrolipoyl]-L-lysyl-[protein] + CO2
- AceF, Pyruvate/2-oxoglutarate dehydrogenase complex, dihydrolipoamide acyltransferase (E2) component (COG0508; EC 2.3.1.12): FO059_RS07815 (WP_143907767.1, 1265 aa), FO059_RS07955 (WP_143907815.1, 442 aa), FO059_RS12060 (WP_143909072.1, 600 aa)
  N(6)-[(R)-dihydrolipoyl]-L-lysyl-[protein] + acetyl-CoA = N(6)-[(R)-S(8)-acetyldihydrolipoyl]-L-lysyl-[protein] + CoA
- PorG, Pyruvate:ferredoxin oxidoreductase or related 2-oxoacid:ferredoxin oxidoreductase, gamma subunit (COG1014; EC 1.2.7.1): FO059_RS01245 (WP_143905681.1, 1185 aa)
  2 oxidized [2Fe-2S]-[ferredoxin] + pyruvate + CoA = 2 reduced [2Fe-2S]-[ferredoxin] + acetyl-CoA + CO2 + H(+)
- AcoA, TPP-dependent pyruvate or acetoin dehydrogenase subunit alpha (COG1071; EC 1.2.4.1): FO059_RS07965 (WP_235671133.1, 384 aa)
  N(6)-[(R)-lipoyl]-L-lysyl-[protein] + pyruvate + H(+) = N(6)-[(R)-S(8)-acetyldihydrolipoyl]-L-lysyl-[protein] + CO2
- AceE, Pyruvate dehydrogenase complex, dehydrogenase (E1) component (COG2609; EC 1.2.4.1): FO059_RS12210 (WP_143910719.1, 933 aa)
  N(6)-[(R)-lipoyl]-L-lysyl-[protein] + pyruvate + H(+) = N(6)-[(R)-S(8)-acetyldihydrolipoyl]-L-lysyl-[protein] + CO2
Not found in this genome: PorA (COG0674), PorB (COG1013), PorD (COG1144), PflD (COG1882), PDC1 (COG3961)
